EMBL GEMs Acinetobacter soli GFJ2: Histidine metabolism
Organism: Acinetobacter soli GFJ2
15 reactions and 15 genes.
The model file names no subsystems; reactions are grouped by the subsystem or pathway that their identifiers have in BiGG, VMH, KEGG or MetaCyc, so a group may be only a fragment of its pathway.

- Allantoate + H2O ⇌ (-)-Ureidoglycolate + Urea in the cytosol. Allantoate amidinohydrolase  reversible (EC 3.5.3.4), encoded by WP_076033200.1.
- ATP + Alpha-D-Ribose 5-phosphate ⇌ AMP + H+ + 5-Phospho-alpha-D-ribose 1-diphosphate in the cytosol. Phosphoribosylpyrophosphate synthetase (EC 2.7.6.1), encoded by KCV09_RS08375 [WP_004929444_1].
- ATP + 5-Phospho-alpha-D-ribose 1-diphosphate → Diphosphate + 1-(5-Phosphoribosyl)-ATP in the cytosol. ATP phosphoribosyltransferase (EC 2.4.2.17), encoded by WP_076033007.1.
- H2O + 1-(5-Phosphoribosyl)-ATP → H+ + Diphosphate + 1-(5-Phosphoribosyl)-AMP in the cytosol. Phosphoribosyl-ATP pyrophosphatase (EC 3.6.1.31), no gene assigned.
- H2O + 1-(5-Phosphoribosyl)-AMP → 1-(5-Phosphoribosyl)-5-[(5-phosphoribosylamino)methylideneamino]imidazole-4-carboxamide in the cytosol. Phosphoribosyl-AMP cyclohydrolase (EC 3.5.4.19), encoded by WP_076033410.1.
- 1-(5-Phosphoribosyl)-5-[(5-phosphoribosylamino)methylideneamino]imidazole-4-carboxamide ⇌ 5-[(5-phospho-1-deoxyribulos-1-ylamino)methylideneamino]-1-(5-phosphoribosyl)imidazole-4-carboxamide in the cytosol. 1-(5-phosphoribosyl)-5-[(5-phosphoribosylamino)methylideneamino)imidazole-4-carboxamide isomerase (EC 5.3.1.16), encoded by hisA [WP_004934127_1].
- L-Glutamine + 5-[(5-phospho-1-deoxyribulos-1-ylamino)methylideneamino]-1-(5-phosphoribosyl)imidazole-4-carboxamide → 5-Amino-1-(5-Phospho-D-ribosyl)imidazole-4-carboxamide + D-erythro-1-(Imidazol-4-yl)glycerol 3-phosphate + L-Glutamate + H+ in the cytosol. Imidazole-glycerol-3-phosphate synthase (EC 4.1.3.-), encoded by hisF [WP_004934116_1] and WP_076033143.1.
- D-erythro-1-(Imidazol-4-yl)glycerol 3-phosphate → H2O + 3-(Imidazol-4-yl)-2-oxopropyl phosphate in the cytosol. Imidazoleglycerol-phosphate dehydratase (EC 4.2.1.19), encoded by hisB [WP_004934134_1].
- L-Glutamate + 3-(Imidazol-4-yl)-2-oxopropyl phosphate → 2-Oxoglutarate + L-Histidinol phosphate in the cytosol. Histidinol-phosphate transaminase (EC 2.6.1.9), encoded by WP_048763465.1.
- H2O + L-Histidinol phosphate → L-Histidinol + Phosphate in the cytosol. Histidinol-phosphatase (EC 3.1.3.15), no gene assigned.
- H2O + L-Histidinol + 2 NAD+ → 3 H+ + L-Histidine + 2 NADH in the cytosol. Histidinol dehydrogenase (EC 1.1.1.23), encoded by WP_076033006.1.
- L-Histidine → Ammonium + Urocanate in the cytosol. Histidase r (EC 4.3.1.3), encoded by hutH [WP_076032774_1] or WP_076033484.1.
- H2O + Urocanate → 4-Imidazolone-5-propanoate in the cytosol. Urocanase (EC 4.2.1.49), encoded by hutU [WP_055415684_1].
- H2O + 4-Imidazolone-5-propanoate → H+ + N-Formimidoyl-L-glutamate in the cytosol. Imidazolonepropionase (EC 3.5.2.7), encoded by WP_076032772.1.
- H+ + H2O + N-Formimidoyl-L-glutamate → L-Glutamate + Formamide in the cytosol. Formimidoylglutamase (EC 3.5.3.8), encoded by WP_076033581.1.

Genes: WP_076033200.1, WP_076033007.1, WP_076033581.1, hutH, WP_076033484.1, WP_076033006.1, WP_048763465.1, hisF, WP_076033143.1, hisB, WP_076032772.1, WP_076033410.1, hisA, KCV09_RS08375, hutU